Rat-GEM: Transport reactions (part 7 of 23)
Organism: Rattus norvegicus
4013 reactions and 532 genes.

881. transport of acetylcholine (cytosol to extracellular) (MAR06245)
   acetylcholine [cytosol] <-> acetylcholine [extracellular]
   Genes: Slc22a2 or Slc22a3 or Slc22a1
   Evidence: PMID 12883891

882. transport of acetylcholine (cytosol to extracellular) (MAR07681)
   3 acetylcholine [cytosol] + 2 ATP [cytosol] + 2 H2O [cytosol] -> 3 acetylcholine [extracellular] + 2 ADP [cytosol] + 2 H+ [cytosol] + 2 Pi [cytosol]
   Genes: Slc18a3

883. transport of acetylcholine (cytosol to nucleus) (MAR08363)
   acetylcholine [cytosol] <-> acetylcholine [nucleus]

884. Resistance-Nodulation-Cell Division (Rnd) Tcdb:2.A.60.1.2 (MAR02402)
   20-HETE [extracellular] + GSH [cytosol] + HCO3- [cytosol] <-> 20-HETE [cytosol] + GSH [extracellular] + HCO3- [extracellular]
   Genes: Slco2a1
   Evidence: PMID 11076394, 11076396, 14579113

885. Resistance-Nodulation-Cell Division (Rnd) Tcdb:2.A.60.1.5 (MAR02396)
   20-HETE [extracellular] + glutathionyl-leukotriene C4 [cytosol] + HCO3- [cytosol] <-> 20-HETE [cytosol] + glutathionyl-leukotriene C4 [extracellular] + HCO3- [extracellular]
   Genes: Slco1b2
   Evidence: PMID 11076396, 14579113

886. Resistance-Nodulation-Cell Division (Rnd) Tcdb:2.A.60.1.5 (MAR02398)
   20-HETE [extracellular] + HCO3- [cytosol] + S-glutathionyl-2-4-dinitrobenzene [cytosol] <-> 20-HETE [cytosol] + HCO3- [extracellular] + S-glutathionyl-2-4-dinitrobenzene [extracellular]
   Genes: Slco1b2
   Evidence: PMID 11076396, 14579113

887. Resistance-Nodulation-Cell Division (Rnd) Tcdb:2.A.60.1.5 (MAR02400)
   20-HETE [extracellular] + HCO3- [cytosol] + S-glutathionyl-ethacrynic acid [cytosol] <-> 20-HETE [cytosol] + HCO3- [extracellular] + S-glutathionyl-ethacrynic acid [extracellular]
   Genes: Slco1b2
   Evidence: PMID 11076396, 14579113

888. Organic Anion Transporter 5 Utilized Transport (MAR02404)
   20-HETE [extracellular] <-> 20-HETE [cytosol]
   Genes: Slc22a22
   Evidence: PMID 11023036, 12739169, 12856180, 12883891, 1554704, 18021224, 4553030, 793184, 8725559, 8781017

889. Transport of W-Hydroxyl Arachidonic Acid, Active Transport (MAR10409)
   20-HETE [cytosol] + ATP [cytosol] + H2O [cytosol] -> 20-HETE [extracellular] + ADP [cytosol] + H+ [cytosol] + Pi [cytosol]
   Evidence: PMID 24653705, 9831619, 5555776, 23104810

890. transport of noradrenaline (cytosol to extracellular) (MAR01899)
   HCO3- [cytosol] + noradrenaline [extracellular] + S-glutathionyl-2-4-dinitrobenzene [cytosol] <-> HCO3- [extracellular] + noradrenaline [cytosol] + S-glutathionyl-2-4-dinitrobenzene [extracellular]
   Genes: Slco1a4 or Slco1a5 or Slco1b2
   Evidence: PMID 14579113

891. transport of noradrenaline (cytosol to extracellular) (MAR01900)
   HCO3- [cytosol] + noradrenaline [extracellular] + S-glutathionyl-ethacrynic acid [cytosol] <-> HCO3- [extracellular] + noradrenaline [cytosol] + S-glutathionyl-ethacrynic acid [extracellular]
   Genes: Slco1a4 or Slco1a5 or Slco1b2
   Evidence: PMID 14579113

892. transport of serotonin (cytosol to extracellular) (MAR01902)
   HCO3- [cytosol] + serotonin [extracellular] + S-glutathionyl-2-4-dinitrobenzene [cytosol] <-> HCO3- [extracellular] + serotonin [cytosol] + S-glutathionyl-2-4-dinitrobenzene [extracellular]
   Genes: Slco1a4 or Slco1a5 or Slco1b2
   Evidence: PMID 14579113

893. transport of serotonin (cytosol to extracellular) (MAR01903)
   HCO3- [cytosol] + serotonin [extracellular] + S-glutathionyl-ethacrynic acid [cytosol] <-> HCO3- [extracellular] + serotonin [cytosol] + S-glutathionyl-ethacrynic acid [extracellular]
   Genes: Slco1a4 or Slco1a5 or Slco1b2
   Evidence: PMID 14579113

894. transport of dopamine and glutathionyl-leukotriene C4 (cytosol to extracellular) (MAR01907)
   dopamine [extracellular] + glutathionyl-leukotriene C4 [cytosol] + HCO3- [cytosol] <-> dopamine [cytosol] + glutathionyl-leukotriene C4 [extracellular] + HCO3- [extracellular]
   Genes: Slco1a4 or Slco1a5 or Slco1b2
   Evidence: PMID 14579113

895. transport of dopamine (cytosol to extracellular) (MAR01908)
   dopamine [extracellular] + HCO3- [cytosol] + S-glutathionyl-2-4-dinitrobenzene [cytosol] <-> dopamine [cytosol] + HCO3- [extracellular] + S-glutathionyl-2-4-dinitrobenzene [extracellular]
   Genes: Slco1a4 or Slco1a5 or Slco1b2
   Evidence: PMID 14579113

896. transport of dopamine (cytosol to extracellular) (MAR01909)
   dopamine [extracellular] + HCO3- [cytosol] + S-glutathionyl-ethacrynic acid [cytosol] <-> dopamine [cytosol] + HCO3- [extracellular] + S-glutathionyl-ethacrynic acid [extracellular]
   Genes: Slco1a4 or Slco1a5 or Slco1b2
   Evidence: PMID 14579113

897. transport of dopamine and GSH (cytosol to extracellular) (MAR06217)
   dopamine [extracellular] + GSH [cytosol] + HCO3- [cytosol] <-> dopamine [cytosol] + GSH [extracellular] + HCO3- [extracellular]
   Genes: (Slco1a4 or Slco1a5) and Slco1b2
   Evidence: PMID 14579113

898. transport of dopamine (cytosol to extracellular) (MAR06732)
   dopamine [cytosol] <-> dopamine [extracellular]
   Genes: Slc22a2 or Slc22a3 or Slc29a4 or Slc22a1
   Evidence: PMID 12883891

899. transport of dopamine (cytosol to extracellular) (MAR06733)
   dopamine [extracellular] + 2 Na+ [extracellular] -> dopamine [cytosol] + 2 Na+ [cytosol]
   Genes: Slc6a2 or Slc6a3

900. transport of dopamine (cytosol to extracellular) (MAR07636)
   2 ATP [cytosol] + 3 dopamine [cytosol] + 2 H2O [cytosol] -> 2 ADP [cytosol] + 3 dopamine [extracellular] + 2 H+ [cytosol] + 2 Pi [cytosol]
   Genes: Slc18a1 or Slc18a2

901. transport of dopamine (cytosol to extracellular) (MAR09614)
   dopamine [extracellular] + Na+ [extracellular] -> dopamine [cytosol] + Na+ [cytosol]
   Genes: Slc6a3

902. transport of dopamine (cytosol to mitochondria) (MAR07760)
   dopamine [cytosol] + H+ [inner mitochondria] -> dopamine [mitochondria] + H+ [mitochondria]
   Genes: Slc29a4

903. transport of dopamine (cytosol to Golgi apparatus) (MAR07761)
   dopamine [cytosol] <-> dopamine [Golgi apparatus]
   Genes: Slc29a4

904. Dopa Transport by Ent4 (MAR09878)
   dopamine [extracellular] + H+ [extracellular] <-> dopamine [cytosol] + H+ [cytosol]
   Genes: Slc29a4

905. transport of GSH and histamine (cytosol to extracellular) (MAR04436)
   GSH [cytosol] + HCO3- [cytosol] + histamine [extracellular] <-> GSH [extracellular] + HCO3- [extracellular] + histamine [cytosol]
   Genes: (Slco1a4 or Slco1a5) and Slco1b2
   Evidence: PMID 14579113

906. transport of GSH and lithocholate (cytosol to extracellular) (MAR06060)
   GSH [cytosol] + HCO3- [cytosol] + lithocholate [extracellular] <-> GSH [extracellular] + HCO3- [extracellular] + lithocholate [cytosol]
   Genes: (Slco1a4 or Slco1a5) and Slco1b2
   Evidence: PMID 11076394, 11076396, 14579113

907. transport of GSH and taurolithocholate (cytosol to extracellular) (MAR06061)
   GSH [cytosol] + HCO3- [cytosol] + taurolithocholate [extracellular] <-> GSH [extracellular] + HCO3- [extracellular] + taurolithocholate [cytosol]
   Genes: (Slco1a4 or Slco1a5) and Slco1b2
   Evidence: PMID 11076394, 11076396, 14579113

908. transport of glycolithocholate and GSH (cytosol to extracellular) (MAR06062)
   glycolithocholate [extracellular] + GSH [cytosol] + HCO3- [cytosol] <-> glycolithocholate [cytosol] + GSH [extracellular] + HCO3- [extracellular]
   Genes: (Slco1a4 or Slco1a5) and Slco1b2
   Evidence: PMID 11076394, 11076396, 14579113

909. transport of glutathionyl-leukotriene C4 (cytosol to extracellular) (MAR06074)
   glutathionyl-leukotriene C4 [cytosol] + glycolithocholate [extracellular] + HCO3- [cytosol] <-> glutathionyl-leukotriene C4 [extracellular] + glycolithocholate [cytosol] + HCO3- [extracellular]
   Genes: (Slco1a4 or Slco1a5) and Slco1b2
   Evidence: PMID 11076394, 11076396, 14579113

910. transport of glutathionyl-leukotriene C4 (cytosol to extracellular) (MAR04433)
   glutathionyl-leukotriene C4 [cytosol] + HCO3- [cytosol] + histamine [extracellular] <-> glutathionyl-leukotriene C4 [extracellular] + HCO3- [extracellular] + histamine [cytosol]
   Genes: (Slco1a4 or Slco1a5) and Slco1b2
   Evidence: PMID 14579113

911. transport of glutathionyl-leukotriene C4 (cytosol to extracellular) (MAR06068)
   glutathionyl-leukotriene C4 [cytosol] + HCO3- [cytosol] + lithocholate [extracellular] <-> glutathionyl-leukotriene C4 [extracellular] + HCO3- [extracellular] + lithocholate [cytosol]
   Genes: (Slco1a4 or Slco1a5) and Slco1b2
   Evidence: PMID 11076394, 11076396, 14579113

912. transport of glutathionyl-leukotriene C4 (cytosol to extracellular) (MAR06071)
   glutathionyl-leukotriene C4 [cytosol] + HCO3- [cytosol] + taurolithocholate [extracellular] <-> glutathionyl-leukotriene C4 [extracellular] + HCO3- [extracellular] + taurolithocholate [cytosol]
   Genes: (Slco1a4 or Slco1a5) and Slco1b2
   Evidence: PMID 11076394, 11076396, 14579113

913. transport of glutathionyl-leukotriene C4 (cytosol to extracellular) (MAR06077)
   glutathionyl-leukotriene C4 [cytosol] + HCO3- [cytosol] + ursodeoxycholate [extracellular] <-> glutathionyl-leukotriene C4 [extracellular] + HCO3- [extracellular] + ursodeoxycholate [cytosol]
   Genes: (Slco1a4 or Slco1a5) and Slco1b2
   Evidence: PMID 11076394, 11076396, 14579113

914. transport of glutathionyl-leukotriene C4 (cytosol to extracellular) (MAR06080)
   glutathionyl-leukotriene C4 [cytosol] + HCO3- [cytosol] + tauroursodeoxycholate [extracellular] <-> glutathionyl-leukotriene C4 [extracellular] + HCO3- [extracellular] + tauroursodeoxycholate [cytosol]
   Genes: (Slco1a4 or Slco1a5) and Slco1b2
   Evidence: PMID 11076394, 11076396, 14579113

915. transport of glutathionyl-leukotriene C4 (cytosol to extracellular) (MAR06083)
   glutathionyl-leukotriene C4 [cytosol] + glycoursodeoxycholate [extracellular] + HCO3- [cytosol] <-> glutathionyl-leukotriene C4 [extracellular] + glycoursodeoxycholate [cytosol] + HCO3- [extracellular]
   Genes: (Slco1a4 or Slco1a5) and Slco1b2
   Evidence: PMID 11076394, 11076396, 14579113

916. transport of glutathionyl-leukotriene C4 (cytosol to extracellular) (MAR06086)
   glutathionyl-leukotriene C4 [cytosol] + HCO3- [cytosol] + sulfoglycolithocholate [extracellular] <-> glutathionyl-leukotriene C4 [extracellular] + HCO3- [extracellular] + sulfoglycolithocholate [cytosol]
   Genes: (Slco1a4 or Slco1a5) and Slco1b2
   Evidence: PMID 11076394, 11076396, 14579113

917. transport of glutathionyl-leukotriene C4 (cytosol to extracellular) (MAR06089)
   glutathionyl-leukotriene C4 [cytosol] + HCO3- [cytosol] + sulfotaurolithocholate [extracellular] <-> glutathionyl-leukotriene C4 [extracellular] + HCO3- [extracellular] + sulfotaurolithocholate [cytosol]
   Genes: (Slco1a4 or Slco1a5) and Slco1b2
   Evidence: PMID 11076394, 11076396, 14579113

918. transport of glutathionyl-leukotriene C4 (cytosol to extracellular) (MAR06092)
   glutathionyl-leukotriene C4 [cytosol] + HCO3- [cytosol] + sulfochenodeoxycholate [extracellular] <-> glutathionyl-leukotriene C4 [extracellular] + HCO3- [extracellular] + sulfochenodeoxycholate [cytosol]
   Genes: (Slco1a4 or Slco1a5) and Slco1b2
   Evidence: PMID 11076394, 11076396, 14579113

919. transport of bilirubin (cytosol to extracellular) (MAR06108)
   bilirubin [extracellular] + glutathionyl-leukotriene C4 [cytosol] + HCO3- [cytosol] <-> bilirubin [cytosol] + glutathionyl-leukotriene C4 [extracellular] + HCO3- [extracellular]
   Genes: (Slco1a4 or Slco1a5) and Slco1b2
   Evidence: PMID 14579113, 11076396

920. transport of bilirubin (cytosol to endoplasmic reticulum) (MAR04765)
   bilirubin [cytosol] <-> bilirubin [endoplasmic reticulum]
   Evidence: PMID 12883891, 12856180, 11023036, 1554704, 18021224, 4553030, 793184, 8725559, 8781017, 12739169

921. transport of bilirubin (cytosol to endoplasmic reticulum) (MAR05004)
   bilirubin [cytosol] + Na+ [cytosol] <-> bilirubin [endoplasmic reticulum] + Na+ [endoplasmic reticulum]
   Genes: Cp
   Evidence: PMID 11023036, 1554704, 18021224, 4553030, 8725559

922. transport of bilirubin and GSH (cytosol to extracellular) (MAR06095)
   bilirubin [extracellular] + GSH [cytosol] + HCO3- [cytosol] <-> bilirubin [cytosol] + GSH [extracellular] + HCO3- [extracellular]
   Genes: (Slco1a4 or Slco1a5) and Slco1b2
   Evidence: PMID 11076394, 11076396, 14579113

923. transport of bilirubin (cytosol to extracellular) (MAR06109)
   bilirubin [extracellular] + HCO3- [cytosol] + S-glutathionyl-2-4-dinitrobenzene [cytosol] <-> bilirubin [cytosol] + HCO3- [extracellular] + S-glutathionyl-2-4-dinitrobenzene [extracellular]
   Genes: (Slco1a4 or Slco1a5) and Slco1b2
   Evidence: PMID 14579113, 11076396

924. transport of bilirubin (cytosol to extracellular) (MAR06110)
   bilirubin [extracellular] + HCO3- [cytosol] + S-glutathionyl-ethacrynic acid [cytosol] <-> bilirubin [cytosol] + HCO3- [extracellular] + S-glutathionyl-ethacrynic acid [extracellular]
   Genes: (Slco1a4 or Slco1a5) and Slco1b2
   Evidence: PMID 14579113, 11076396

925. transport of histamine (cytosol to extracellular) (MAR04434)
   HCO3- [cytosol] + histamine [extracellular] + S-glutathionyl-2-4-dinitrobenzene [cytosol] <-> HCO3- [extracellular] + histamine [cytosol] + S-glutathionyl-2-4-dinitrobenzene [extracellular]
   Genes: (Slco1a4 or Slco1a5) and Slco1b2
   Evidence: PMID 14579113

926. transport of histamine (cytosol to extracellular) (MAR04435)
   HCO3- [cytosol] + histamine [extracellular] + S-glutathionyl-ethacrynic acid [cytosol] <-> HCO3- [extracellular] + histamine [cytosol] + S-glutathionyl-ethacrynic acid [extracellular]
   Genes: (Slco1a4 or Slco1a5) and Slco1b2
   Evidence: PMID 14579113

927. transport of GSH and ursodeoxycholate (cytosol to extracellular) (MAR06063)
   GSH [cytosol] + HCO3- [cytosol] + ursodeoxycholate [extracellular] <-> GSH [extracellular] + HCO3- [extracellular] + ursodeoxycholate [cytosol]
   Genes: (Slco1a4 or Slco1a5) and Slco1b2
   Evidence: PMID 11076394, 11076396, 14579113

928. transport of GSH and tauroursodeoxycholate (cytosol to extracellular) (MAR06064)
   GSH [cytosol] + HCO3- [cytosol] + tauroursodeoxycholate [extracellular] <-> GSH [extracellular] + HCO3- [extracellular] + tauroursodeoxycholate [cytosol]
   Genes: (Slco1a4 or Slco1a5) and Slco1b2
   Evidence: PMID 11076394, 11076396, 14579113

929. transport of glycoursodeoxycholate and GSH (cytosol to extracellular) (MAR06065)
   glycoursodeoxycholate [extracellular] + GSH [cytosol] + HCO3- [cytosol] <-> glycoursodeoxycholate [cytosol] + GSH [extracellular] + HCO3- [extracellular]
   Genes: (Slco1a4 or Slco1a5) and Slco1b2
   Evidence: PMID 11076394, 11076396, 14579113

930. transport of glycoursodeoxycholate (cytosol to extracellular) (MAR06084)
   glycoursodeoxycholate [extracellular] + HCO3- [cytosol] + S-glutathionyl-2-4-dinitrobenzene [cytosol] <-> glycoursodeoxycholate [cytosol] + HCO3- [extracellular] + S-glutathionyl-2-4-dinitrobenzene [extracellular]
   Genes: (Slco1a4 or Slco1a5) and Slco1b2
   Evidence: PMID 11076394, 11076396, 14579113

931. transport of glycoursodeoxycholate (cytosol to extracellular) (MAR06085)
   glycoursodeoxycholate [extracellular] + HCO3- [cytosol] + S-glutathionyl-ethacrynic acid [cytosol] <-> glycoursodeoxycholate [cytosol] + HCO3- [extracellular] + S-glutathionyl-ethacrynic acid [extracellular]
   Genes: (Slco1a4 or Slco1a5) and Slco1b2
   Evidence: PMID 11076394, 11076396, 14579113

932. transport of GSH and sulfoglycolithocholate (cytosol to extracellular) (MAR06066)
   GSH [cytosol] + HCO3- [cytosol] + sulfoglycolithocholate [extracellular] <-> GSH [extracellular] + HCO3- [extracellular] + sulfoglycolithocholate [cytosol]
   Genes: (Slco1a4 or Slco1a5) and Slco1b2
   Evidence: PMID 11076394, 11076396, 14579113

933. transport of GSH and sulfotaurolithocholate (cytosol to extracellular) (MAR06067)
   GSH [cytosol] + HCO3- [cytosol] + sulfotaurolithocholate [extracellular] <-> GSH [extracellular] + HCO3- [extracellular] + sulfotaurolithocholate [cytosol]
   Genes: (Slco1a4 or Slco1a5) and Slco1b2
   Evidence: PMID 11076394, 11076396, 14579113

934. transport of GSH and thyroxine (cytosol to extracellular) (MAR06097)
   GSH [cytosol] + HCO3- [cytosol] + thyroxine [extracellular] <-> GSH [extracellular] + HCO3- [extracellular] + thyroxine [cytosol]
   Genes: (Slco1a4 or Slco1a5) and Slco1b2
   Evidence: PMID 11076394, 11076396, 14579113

935. transport of GSH and triiodothyronine (cytosol to extracellular) (MAR06099)
   GSH [cytosol] + HCO3- [cytosol] + triiodothyronine [extracellular] <-> GSH [extracellular] + HCO3- [extracellular] + triiodothyronine [cytosol]
   Genes: (Slco1a4 or Slco1a5) and Slco1b2
   Evidence: PMID 11076394, 11076396, 14579113

936. transport of GSH and reverse triiodthyronine (cytosol to extracellular) (MAR06100)
   GSH [cytosol] + HCO3- [cytosol] + reverse triiodthyronine [extracellular] <-> GSH [extracellular] + HCO3- [extracellular] + reverse triiodthyronine [cytosol]
   Genes: (Slco1a4 or Slco1a5) and Slco1b2
   Evidence: PMID 11076394, 11076396, 14579113

937. transport of GSH and prostaglandin E2 (cytosol to extracellular) (MAR06102)
   GSH [cytosol] + HCO3- [cytosol] + prostaglandin E2 [extracellular] <-> GSH [extracellular] + HCO3- [extracellular] + prostaglandin E2 [cytosol]
   Genes: (Slco1a4 or Slco1a5) and Slco1b2
   Evidence: PMID 11076394, 11076396, 14579113

938. transport of GSH and leukotriene C4 (cytosol to extracellular) (MAR06103)
   GSH [cytosol] + HCO3- [cytosol] + leukotriene C4 [extracellular] <-> GSH [extracellular] + HCO3- [extracellular] + leukotriene C4 [cytosol]
   Genes: Slco1b2
   Evidence: PMID 11076394, 11076396, 14579113

939. transport of bilirubin-bisglucuronoside and GSH (cytosol to extracellular) (MAR06104)
   bilirubin-bisglucuronoside [extracellular] + GSH [cytosol] + HCO3- [cytosol] <-> bilirubin-bisglucuronoside [cytosol] + GSH [extracellular] + HCO3- [extracellular]
   Genes: Slco1b2
   Evidence: PMID 11076394, 11076396, 14579113

940. Glucuronidated Compound Transport (MAR00089)
   bilirubin-bisglucuronoside [cytosol] <-> bilirubin-bisglucuronoside [endoplasmic reticulum]

941. transport of bilirubin-bisglucuronoside (extracellular to endoplasmic reticulum) (MAR01895)
   ATP [endoplasmic reticulum] + bilirubin-bisglucuronoside [endoplasmic reticulum] + H2O [endoplasmic reticulum] -> ADP [endoplasmic reticulum] + bilirubin-bisglucuronoside [extracellular] + H+ [endoplasmic reticulum] + Pi [endoplasmic reticulum]
   Genes: Abcc2 or Abcc1 or Abcc3
   Evidence: PMID 16983557, 16847695

942. transport of bilirubin-bisglucuronoside (cytosol to extracellular) (MAR06136)
   bilirubin-bisglucuronoside [extracellular] + glutathionyl-leukotriene C4 [cytosol] + HCO3- [cytosol] <-> bilirubin-bisglucuronoside [cytosol] + glutathionyl-leukotriene C4 [extracellular] + HCO3- [extracellular]
   Genes: Slco1b2
   Evidence: PMID 14579113, 11076396

943. transport of bilirubin-bisglucuronoside (cytosol to extracellular) (MAR06137)
   bilirubin-bisglucuronoside [extracellular] + HCO3- [cytosol] + S-glutathionyl-2-4-dinitrobenzene [cytosol] <-> bilirubin-bisglucuronoside [cytosol] + HCO3- [extracellular] + S-glutathionyl-2-4-dinitrobenzene [extracellular]
   Genes: Slco1b2
   Evidence: PMID 14579113, 11076396

944. transport of bilirubin-bisglucuronoside (cytosol to extracellular) (MAR06138)
   bilirubin-bisglucuronoside [extracellular] + HCO3- [cytosol] + S-glutathionyl-ethacrynic acid [cytosol] <-> bilirubin-bisglucuronoside [cytosol] + HCO3- [extracellular] + S-glutathionyl-ethacrynic acid [extracellular]
   Genes: Slco1b2
   Evidence: PMID 14579113, 11076396

945. transport of bilirubin-bisglucuronoside (cytosol to extracellular) (MAR06250)
   bilirubin-bisglucuronoside [cytosol] <-> bilirubin-bisglucuronoside [extracellular]
   Genes: Slc22a22
   Evidence: PMID 12883891, 12856180, 11023036, 1554704, 18021224, 4553030, 793184, 8725559, 8781017, 12739169

946. transport of bilirubin-bisglucuronoside (cytosol to extracellular) (MAR08631)
   bilirubin-bisglucuronoside [extracellular] + HCO3- [cytosol] -> bilirubin-bisglucuronoside [cytosol] + HCO3- [extracellular]
   Genes: Slco1b2

947. transport of lithocholate (cytosol to extracellular) (MAR06069)
   HCO3- [cytosol] + lithocholate [extracellular] + S-glutathionyl-2-4-dinitrobenzene [cytosol] <-> HCO3- [extracellular] + lithocholate [cytosol] + S-glutathionyl-2-4-dinitrobenzene [extracellular]
   Genes: (Slco1a4 or Slco1a5) and Slco1b2
   Evidence: PMID 11076394, 11076396, 14579113

948. transport of lithocholate (cytosol to extracellular) (MAR06070)
   HCO3- [cytosol] + lithocholate [extracellular] + S-glutathionyl-ethacrynic acid [cytosol] <-> HCO3- [extracellular] + lithocholate [cytosol] + S-glutathionyl-ethacrynic acid [extracellular]
   Genes: (Slco1a4 or Slco1a5) and Slco1b2
   Evidence: PMID 11076394, 11076396, 14579113

949. transport of S-glutathionyl-2-4-dinitrobenzene (cytosol to extracellular) (MAR06072)
   HCO3- [cytosol] + S-glutathionyl-2-4-dinitrobenzene [cytosol] + taurolithocholate [extracellular] <-> HCO3- [extracellular] + S-glutathionyl-2-4-dinitrobenzene [extracellular] + taurolithocholate [cytosol]
   Genes: (Slco1a4 or Slco1a5) and Slco1b2
   Evidence: PMID 11076394, 11076396, 14579113

950. transport of S-glutathionyl-ethacrynic acid (cytosol to extracellular) (MAR06073)
   HCO3- [cytosol] + S-glutathionyl-ethacrynic acid [cytosol] + taurolithocholate [extracellular] <-> HCO3- [extracellular] + S-glutathionyl-ethacrynic acid [extracellular] + taurolithocholate [cytosol]
   Genes: (Slco1a4 or Slco1a5) and Slco1b2
   Evidence: PMID 11076394, 11076396, 14579113

951. transport of glycolithocholate (cytosol to extracellular) (MAR06075)
   glycolithocholate [extracellular] + HCO3- [cytosol] + S-glutathionyl-2-4-dinitrobenzene [cytosol] <-> glycolithocholate [cytosol] + HCO3- [extracellular] + S-glutathionyl-2-4-dinitrobenzene [extracellular]
   Genes: (Slco1a4 or Slco1a5) and Slco1b2
   Evidence: PMID 11076394, 11076396, 14579113

952. transport of glycolithocholate (cytosol to extracellular) (MAR06076)
   glycolithocholate [extracellular] + HCO3- [cytosol] + S-glutathionyl-ethacrynic acid [cytosol] <-> glycolithocholate [cytosol] + HCO3- [extracellular] + S-glutathionyl-ethacrynic acid [extracellular]
   Genes: (Slco1a4 or Slco1a5) and Slco1b2
   Evidence: PMID 11076394, 11076396, 14579113

953. transport of S-glutathionyl-2-4-dinitrobenzene (cytosol to extracellular) (MAR06078)
   HCO3- [cytosol] + S-glutathionyl-2-4-dinitrobenzene [cytosol] + ursodeoxycholate [extracellular] <-> HCO3- [extracellular] + S-glutathionyl-2-4-dinitrobenzene [extracellular] + ursodeoxycholate [cytosol]
   Genes: (Slco1a4 or Slco1a5) and Slco1b2
   Evidence: PMID 11076394, 11076396, 14579113

954. transport of S-glutathionyl-ethacrynic acid (cytosol to extracellular) (MAR06079)
   HCO3- [cytosol] + S-glutathionyl-ethacrynic acid [cytosol] + ursodeoxycholate [extracellular] <-> HCO3- [extracellular] + S-glutathionyl-ethacrynic acid [extracellular] + ursodeoxycholate [cytosol]
   Genes: (Slco1a4 or Slco1a5) and Slco1b2
   Evidence: PMID 11076394, 11076396, 14579113

955. transport of S-glutathionyl-2-4-dinitrobenzene (cytosol to extracellular) (MAR06081)
   HCO3- [cytosol] + S-glutathionyl-2-4-dinitrobenzene [cytosol] + tauroursodeoxycholate [extracellular] <-> HCO3- [extracellular] + S-glutathionyl-2-4-dinitrobenzene [extracellular] + tauroursodeoxycholate [cytosol]
   Genes: (Slco1a4 or Slco1a5) and Slco1b2
   Evidence: PMID 11076394, 11076396, 14579113

956. transport of S-glutathionyl-ethacrynic acid (cytosol to extracellular) (MAR06082)
   HCO3- [cytosol] + S-glutathionyl-ethacrynic acid [cytosol] + tauroursodeoxycholate [extracellular] <-> HCO3- [extracellular] + S-glutathionyl-ethacrynic acid [extracellular] + tauroursodeoxycholate [cytosol]
   Genes: (Slco1a4 or Slco1a5) and Slco1b2
   Evidence: PMID 11076394, 11076396, 14579113

957. transport of S-glutathionyl-2-4-dinitrobenzene (cytosol to extracellular) (MAR06087)
   HCO3- [cytosol] + S-glutathionyl-2-4-dinitrobenzene [cytosol] + sulfoglycolithocholate [extracellular] <-> HCO3- [extracellular] + S-glutathionyl-2-4-dinitrobenzene [extracellular] + sulfoglycolithocholate [cytosol]
   Genes: (Slco1a4 or Slco1a5) and Slco1b2
   Evidence: PMID 11076394, 11076396, 14579113

958. transport of S-glutathionyl-ethacrynic acid (cytosol to extracellular) (MAR06088)
   HCO3- [cytosol] + S-glutathionyl-ethacrynic acid [cytosol] + sulfoglycolithocholate [extracellular] <-> HCO3- [extracellular] + S-glutathionyl-ethacrynic acid [extracellular] + sulfoglycolithocholate [cytosol]
   Genes: (Slco1a4 or Slco1a5) and Slco1b2
   Evidence: PMID 11076394, 11076396, 14579113

959. transport of S-glutathionyl-2-4-dinitrobenzene (cytosol to extracellular) (MAR06090)
   HCO3- [cytosol] + S-glutathionyl-2-4-dinitrobenzene [cytosol] + sulfotaurolithocholate [extracellular] <-> HCO3- [extracellular] + S-glutathionyl-2-4-dinitrobenzene [extracellular] + sulfotaurolithocholate [cytosol]
   Genes: (Slco1a4 or Slco1a5) and Slco1b2
   Evidence: PMID 11076394, 11076396, 14579113

960. transport of S-glutathionyl-ethacrynic acid (cytosol to extracellular) (MAR06091)
   HCO3- [cytosol] + S-glutathionyl-ethacrynic acid [cytosol] + sulfotaurolithocholate [extracellular] <-> HCO3- [extracellular] + S-glutathionyl-ethacrynic acid [extracellular] + sulfotaurolithocholate [cytosol]
   Genes: (Slco1a4 or Slco1a5) and Slco1b2
   Evidence: PMID 11076394, 11076396, 14579113

961. transport of S-glutathionyl-2-4-dinitrobenzene (cytosol to extracellular) (MAR06093)
   HCO3- [cytosol] + S-glutathionyl-2-4-dinitrobenzene [cytosol] + sulfochenodeoxycholate [extracellular] <-> HCO3- [extracellular] + S-glutathionyl-2-4-dinitrobenzene [extracellular] + sulfochenodeoxycholate [cytosol]
   Genes: (Slco1a4 or Slco1a5) and Slco1b2
   Evidence: PMID 11076394, 11076396, 14579113

962. transport of S-glutathionyl-ethacrynic acid (cytosol to extracellular) (MAR06094)
   HCO3- [cytosol] + S-glutathionyl-ethacrynic acid [cytosol] + sulfochenodeoxycholate [extracellular] <-> HCO3- [extracellular] + S-glutathionyl-ethacrynic acid [extracellular] + sulfochenodeoxycholate [cytosol]
   Genes: (Slco1a4 or Slco1a5) and Slco1b2
   Evidence: PMID 11076394, 11076396, 14579113

963. transport of GSH and thromboxane B2 (cytosol to extracellular) (MAR06105)
   GSH [cytosol] + HCO3- [cytosol] + thromboxane B2 [extracellular] <-> GSH [extracellular] + HCO3- [extracellular] + thromboxane B2 [cytosol]
   Genes: Slco1b2
   Evidence: PMID 11076394, 11076396, 14579113

964. transport of GSH and leukotriene E4 (cytosol to extracellular) (MAR06106)
   GSH [cytosol] + HCO3- [cytosol] + leukotriene E4 [extracellular] <-> GSH [extracellular] + HCO3- [extracellular] + leukotriene E4 [cytosol]
   Genes: Slco1b2
   Evidence: PMID 11076394, 11076396, 14579113

965. transport of bilirubin-monoglucuronoside and GSH (cytosol to extracellular) (MAR06107)
   bilirubin-monoglucuronoside [extracellular] + GSH [cytosol] + HCO3- [cytosol] <-> bilirubin-monoglucuronoside [cytosol] + GSH [extracellular] + HCO3- [extracellular]
   Genes: Slco1b2
   Evidence: PMID 11076394, 11076396, 14579113

966. Glucuronidated Compound Transport (MAR00090)
   bilirubin-monoglucuronoside [cytosol] <-> bilirubin-monoglucuronoside [endoplasmic reticulum]

967. transport of bilirubin-monoglucuronoside (extracellular to endoplasmic reticulum) (MAR01897)
   ATP [endoplasmic reticulum] + bilirubin-monoglucuronoside [endoplasmic reticulum] + H2O [endoplasmic reticulum] -> ADP [endoplasmic reticulum] + bilirubin-monoglucuronoside [extracellular] + H+ [endoplasmic reticulum] + Pi [endoplasmic reticulum]
   Genes: Abcc2 or Abcc1
   Evidence: PMID 16983557, 16847695

968. transport of bilirubin-monoglucuronoside (cytosol to extracellular) (MAR06160)
   bilirubin-monoglucuronoside [extracellular] + glutathionyl-leukotriene C4 [cytosol] + HCO3- [cytosol] <-> bilirubin-monoglucuronoside [cytosol] + glutathionyl-leukotriene C4 [extracellular] + HCO3- [extracellular]
   Genes: Slco1b2
   Evidence: PMID 14579113, 11076396

969. transport of bilirubin-monoglucuronoside (cytosol to extracellular) (MAR06161)
   bilirubin-monoglucuronoside [extracellular] + HCO3- [cytosol] + S-glutathionyl-2-4-dinitrobenzene [cytosol] <-> bilirubin-monoglucuronoside [cytosol] + HCO3- [extracellular] + S-glutathionyl-2-4-dinitrobenzene [extracellular]
   Genes: Slco1b2
   Evidence: PMID 14579113, 11076396

970. transport of bilirubin-monoglucuronoside (cytosol to extracellular) (MAR06162)
   bilirubin-monoglucuronoside [extracellular] + HCO3- [cytosol] + S-glutathionyl-ethacrynic acid [cytosol] <-> bilirubin-monoglucuronoside [cytosol] + HCO3- [extracellular] + S-glutathionyl-ethacrynic acid [extracellular]
   Genes: Slco1b2
   Evidence: PMID 14579113, 11076396

971. transport of bilirubin-monoglucuronoside (cytosol to extracellular) (MAR06258)
   bilirubin-monoglucuronoside [cytosol] <-> bilirubin-monoglucuronoside [extracellular]
   Genes: Slc22a22
   Evidence: PMID 12883891, 12856180, 11023036, 1554704, 18021224, 4553030, 793184, 8725559, 8781017, 12739169

972. transport of bilirubin-monoglucuronoside (cytosol to extracellular) (MAR08632)
   bilirubin-monoglucuronoside [extracellular] + HCO3- [cytosol] -> bilirubin-monoglucuronoside [cytosol] + HCO3- [extracellular]
   Genes: Slco1b2

973. transport of bilirubin-monoglucuronoside (cytosol to extracellular) (MAR08633)
   ATP [cytosol] + bilirubin-monoglucuronoside [cytosol] + H2O [cytosol] -> ADP [cytosol] + bilirubin-monoglucuronoside [extracellular] + H+ [cytosol] + Pi [cytosol]
   Genes: Abcc1

974. transport of glutathionyl-leukotriene C4 (cytosol to extracellular) (MAR06111)
   glutathionyl-leukotriene C4 [cytosol] + HCO3- [cytosol] + thyroxine [extracellular] <-> glutathionyl-leukotriene C4 [extracellular] + HCO3- [extracellular] + thyroxine [cytosol]
   Genes: (Slco1a4 or Slco1a5) and Slco1b2
   Evidence: PMID 14579113, 11076396

975. transport of glutathionyl-leukotriene C4 (cytosol to extracellular) (MAR06114)
   glutathionyl-leukotriene C4 [cytosol] + HCO3- [cytosol] + triiodothyronine [extracellular] <-> glutathionyl-leukotriene C4 [extracellular] + HCO3- [extracellular] + triiodothyronine [cytosol]
   Genes: (Slco1a4 or Slco1a5) and Slco1b2
   Evidence: PMID 14579113, 11076396

976. transport of glutathionyl-leukotriene C4 (cytosol to extracellular) (MAR06117)
   glutathionyl-leukotriene C4 [cytosol] + HCO3- [cytosol] + reverse triiodthyronine [extracellular] <-> glutathionyl-leukotriene C4 [extracellular] + HCO3- [extracellular] + reverse triiodthyronine [cytosol]
   Genes: (Slco1a4 or Slco1a5) and Slco1b2
   Evidence: PMID 14579113, 11076396

977. transport of glutathionyl-leukotriene C4 (cytosol to extracellular) (MAR06120)
   glutathionyl-leukotriene C4 [cytosol] + HCO3- [cytosol] + prostaglandin E2 [extracellular] <-> glutathionyl-leukotriene C4 [extracellular] + HCO3- [extracellular] + prostaglandin E2 [cytosol]
   Genes: (Slco1a4 or Slco1a5) and Slco1b2
   Evidence: PMID 14579113, 11076396

978. transport of arachidonate (cytosol to extracellular) (MAR06123)
   arachidonate [extracellular] + glutathionyl-leukotriene C4 [cytosol] + HCO3- [cytosol] <-> arachidonate [cytosol] + glutathionyl-leukotriene C4 [extracellular] + HCO3- [extracellular]
   Genes: Slco1b2
   Evidence: PMID 14579113, 11076396

979. Intracellular Transport (MAR00078)
   arachidonate [cytosol] <-> arachidonate [endoplasmic reticulum]

980. Utilized Transport (MAR02427)
   arachidonate [cytosol] + L-carnitine [endoplasmic reticulum] <-> arachidonate [endoplasmic reticulum] + L-carnitine [cytosol]
   Evidence: PMID 17466261

981. L-Carnitine Outward Transport (H+ Antiport) (MAR00137)
   H+ [extracellular] + L-carnitine [cytosol] -> H+ [cytosol] + L-carnitine [extracellular]
   Genes: Slc22a4
   Evidence: PMID 12883891

982. transport of L-carnitine (cytosol to extracellular) (MAR08676)
   L-carnitine [cytosol] <-> L-carnitine [extracellular]
   Genes: Slc22a4 or Slc22a5

983. transport of L-carnitine (cytosol to extracellular) (MAR08677)
   L-carnitine [extracellular] + Na+ [extracellular] -> L-carnitine [cytosol] + Na+ [cytosol]
   Genes: Slc22a16 or Slc22a15 or Slc22a5

984. transport of butyryl-CoA and L-carnitine (cytosol to mitochondria) (MAR00158)
   butyryl-CoA [mitochondria] + L-carnitine [cytosol] <-> butyryl-CoA [cytosol] + L-carnitine [mitochondria]
   Genes: Oxsm or Slc33a1 or Esco2
   Evidence: PMID 14598172, 6361812, 8132483

985. transport of butyryl-CoA (cytosol to mitochondria) (MAR00157)
   butyryl-CoA [cytosol] -> butyryl-CoA [mitochondria]

986. Transport of Hexadecenoate (N-C16:1) via Carnitine Antiport, Mitochondrial (MAR11304), EC 2.7.1.91
   L-carnitine [mitochondria] + palmitolate [cytosol] <-> L-carnitine [cytosol] + palmitolate [mitochondria]
   Evidence: PMID 22041191

987. Facilitated Diffusion (MAR02278)
   L-carnitine [cytosol] + L-palmitoylcarnitine [peroxisome] <-> L-carnitine [peroxisome] + L-palmitoylcarnitine [cytosol]
   Evidence: PMID 14598172, 1735445, 18406340, 1988962, 2351134, 2355017, 6361812, 7892212, 8132483

988. transport of L-carnitine (cytosol to peroxisome) (MAR03026)
   L-carnitine [cytosol] <-> L-carnitine [peroxisome]
   Genes: Slc22a5
   Evidence: PMID 10460205, 1296165, 16288981, 17466261, 2199597, 6219439, 6361812, 8353366

989. Esterification of Butyrylcoa to Butyrylcarnitine for Transport (MAR04678)
   butyryl-CoA + L-carnitine <-> CoA + O-butanoylcarnitine  (peroxisome)
   Genes: Crot
   Evidence: PMID 11356164, 15492013

990. Transport of Bytyrylcarnitine from Peroxisomes (MAR04674)
   O-butanoylcarnitine [peroxisome] <-> O-butanoylcarnitine [cytosol]
   Genes: Slc25a20
   Evidence: PMID 11257506

991. Transport of Bytyrylcarnitine into Mitochondrial Matrix (MAR04677)
   O-butanoylcarnitine [cytosol] <-> O-butanoylcarnitine [mitochondria]
   Genes: Slc25a20
   Evidence: PMID 11257506

992. Transport of Butyryl Carnitine (MAR11257), EC 1.1.1.62
   O-butanoylcarnitine [extracellular] <-> O-butanoylcarnitine [cytosol]
   Evidence: PMID 19720082

993. Esterification of Of Hexanoylcoa for Transport into Cytosol (MAR04722)
   hexanoyl-CoA + L-carnitine <-> CoA + Hexanoyl Carnitine  (peroxisome)
   Genes: Crot
   Evidence: PMID 15492013

994. Transport of Hexanoylcarnitine into Cytosol (MAR04726)
   Hexanoyl Carnitine [peroxisome] <-> Hexanoyl Carnitine [cytosol]
   Genes: Slc25a20
   Evidence: PMID 11257506

995. Transport of Hexanoyl Carnitine (MAR11261)
   Hexanoyl Carnitine [extracellular] <-> Hexanoyl Carnitine [cytosol]
   Evidence: PMID 19720082

996. Transport of L-Palmitoylcarnitine (MAR09917)
   L-palmitoylcarnitine [cytosol] + Na+ [cytosol] -> L-palmitoylcarnitine [extracellular] + Na+ [extracellular]
   Genes: Slc22a5

997. Transport of L-Palmitoylcarnitine (MAR11276)
   L-palmitoylcarnitine [extracellular] <-> L-palmitoylcarnitine [cytosol]

998. Facilitated Diffusion (MAR02279)
   L-carnitine [cytosol] + linoleic-carnitine [peroxisome] -> L-carnitine [peroxisome] + linoleic-carnitine [cytosol]
   Evidence: PMID 14598172, 1735445, 18406340, 1988962, 2351134, 2355017, 6361812, 7892212, 8132483

999. Transport of Linoleyl Carnitine, Sodium Symport (MAR09959), EC 3.1.1.4
   linoleic-carnitine [cytosol] + Na+ [cytosol] <-> linoleic-carnitine [extracellular] + Na+ [extracellular]

1000. Transport of Linoleyl Carnitine, Diffusion (MAR10383)
   linoleic-carnitine [cytosol] <-> linoleic-carnitine [extracellular]

1001. Facilitated Diffusion (MAR02280)
   arachidonyl-carnitine [peroxisome] + L-carnitine [cytosol] -> arachidonyl-carnitine [cytosol] + L-carnitine [peroxisome]
   Evidence: PMID 14598172, 1735445, 18406340, 1988962, 2351134, 2355017, 6361812, 7892212, 8132483

1002. Utilized Transport (MAR02429)
   L-carnitine [endoplasmic reticulum] + palmitate [cytosol] <-> L-carnitine [cytosol] + palmitate [endoplasmic reticulum]
   Evidence: PMID 17466261

1003. Utilized Transport (MAR02431)
   L-carnitine [endoplasmic reticulum] + oleate [cytosol] <-> L-carnitine [cytosol] + oleate [endoplasmic reticulum]
   Evidence: PMID 17466261

1004. Utilized Transport (MAR02432)
   L-carnitine [endoplasmic reticulum] + stearidonic acid [cytosol] <-> L-carnitine [cytosol] + stearidonic acid [endoplasmic reticulum]
   Evidence: PMID 17466261

1005. Utilized Transport (MAR02471)
   L-carnitine [endoplasmic reticulum] + linoleate [cytosol] <-> L-carnitine [cytosol] + linoleate [endoplasmic reticulum]
   Evidence: PMID 17466261

1006. Utilized Transport (MAR02473)
   gamma-linolenate [endoplasmic reticulum] + L-carnitine [cytosol] -> gamma-linolenate [cytosol] + L-carnitine [endoplasmic reticulum]
   Evidence: PMID 17466261

1007. transport of gamma-linolenate (cytosol to extracellular) (MAR00403)
   ATP [cytosol] + gamma-linolenate [cytosol] + H2O [cytosol] -> ADP [cytosol] + gamma-linolenate [extracellular] + H+ [cytosol] + Pi [cytosol]
   Genes: Abca1
   Evidence: PMID 16858612

1008. transport of gamma-linolenate (cytosol to extracellular) (MAR00400)
   gamma-linolenate [extracellular] -> gamma-linolenate [cytosol]
   Genes: Slc27a6 or Fabp3 or Slc27a1 or Cd36 or Slc27a3 or Fabp2 or Fabp1 or Fabp7 or Fabp5 or Slc27a4 or Fabp6 or Fabp4 or Fabp12 or Fabp9
   Evidence: PMID 12883891, 12856180, 11023036, 1554704, 18021224, 4553030, 793184, 8725559, 8781017, 12739169

1009. Utilized Transport (MAR02476)
   L-carnitine [endoplasmic reticulum] + palmitolate [cytosol] <-> L-carnitine [cytosol] + palmitolate [endoplasmic reticulum]
   Evidence: PMID 17466261